L-kynurenine degradation in Nonlabens marinus S1-08

Class: Amino-acid degradation. Proteins placed by automatic annotation (unreviewed entries).

Sub-pathway: L-alanine and anthranilate from L-kynurenine
Step 1 of 1: kynureninase (EC 3.7.1.3). Genes: kynU (NMS_1339, W8VVD5)
  L-kynurenine + H2O = anthranilate + L-alanine + H(+) [RHEA:16813]
  3-hydroxy-L-kynurenine + H2O = 3-hydroxyanthranilate + L-alanine + H(+) [RHEA:25143]
